Organism: Musa balbisiana
Source: MbalbisianaCyc enzyme list, placed on PMN pathways by enzyme name (computationally predicted pathway/genome database)

Steps:
1. malonyl-CoA + linoleoyl-CoA + H+ => (11Z,14Z)-3-oxoicosadienoyl-CoA + CO2 + coenzyme A (EC 2.3.1.199)
   no enzyme is linked to this step in the database
2. (11Z,14Z)-3-oxoicosadienoyl-CoA + NADPH + H+ => (3R)-hydroxy-(11Z,14Z)-icosa-11,14-dienoyl-CoA + NADP+ (EC 1.1.1.330)
   no enzyme is linked to this step in the database
3. (3R)-hydroxy-(11Z,14Z)-icosa-11,14-dienoyl-CoA => (2E, 11Z,14Z)-icosa-2,11,14-trienoyl-CoA + H2O (EC 4.2.1.134)
   no enzyme is linked to this step in the database
4. (2E, 11Z,14Z)-icosa-2,11,14-trienoyl-CoA + NADPH + H+ => (11Z,14Z)-icosa-11,14-dienoyl-CoA + NADP+ (EC 1.3.1.93)
   no enzyme is linked to this step in the database
5. (11Z,14Z)-icosa-11,14-dienoyl-CoA + a glycerolipid => a [glycerolipid]-(11Z,14Z)-icosa-11,14-dienoate + coenzyme A (EC 2.3.1)
   no enzyme is linked to this step in the database
6. a [glycerolipid]-(11Z,14Z)-icosa-11,14-dienoate + dioxygen + 2 ferrocytochrome b5 + 2 H+ => a [glycerolipid]-di-homo-γ-linolenate + 2 H2O + 2 ferricytochrome b5 (EC 1.14.19.4)
   enzyme: icosadienoyl-lipid 8-desaturase, encoded by ITC1587_BCHR8_G24485
7. a [glycerolipid]-di-homo-γ-linolenate + 2 ferrocytochrome b5 + dioxygen + 2 H+ => a [glycerolipid]-arachidonate + 2 ferricytochrome b5 + 2 H2O (EC 1.14.19.30)
   no enzyme is linked to this step in the database

Genes (1): ITC1587_BCHR8_G24485

This is the pathway arachidonate biosynthesis IV (8-detaturase, lower eukaryotes)

Identifier: PWY-7601
Pathway class: Arachidonate Biosynthesis
Evidence in the reference record: computational

Summary (from the reference record of this pathway):
Summary from MetaCyc:

General Background

Long-chain polyunsaturated fatty acids (PUFAs) are fatty acid that have 13 or more carbon atoms and contain more than one double bond in their backbone. Mammals require PUFAs, and most can convert certain PUFAs to other forms, but all mammals depend on certain PUFAs in their diet. Those are called essential fatty acids, and are classified as either ω3 or ω6 fatty acids, depending on the distance of the last double bond from the end of the molecule.

PUFAs are not commonly found in higher plants, which typically produce saturated and mono-unsaturated long chain fatty acids as common constituents of their lipids. They are produced by many algae, lower ukaryotes, mosses and ferns, where they are found in all major glycerol lipids and represent major constituents of membranes [PMID 16728405]. They are also produced by some marine bacteria that are adapted to cold temperatures and high pressure.

Arachidonate (arachidonic acid) is a polyunsaturated ω-6 fatty acid with a 20-carbon chain and four cis-double bonds. It is produced de novo at high levels by mosses, by some lower eukaryotes (e.g. Euglena), and by some marine bacteria adapted to low temperatures and high pressures.

About this Pathway

The most common arachidonate synthesis pathway is the 6-desaturase/Δ6-elongase pathway, in which linoleate is first desaturated by a 6-desaturase to yield γ-linolenate, followed by a Δ6-elongation to produce di-homo-γ-linolenate and a second desaturation by a 5-desaturase to form arachidonate (see for example arachidonate biosynthesis I (6-desaturase, lower eukaryotes)). However, some of the organisms that produce arachidonate lack a 6-desaturase and utilize an alternative pathway that includes a Δ9 elongase and an 8-desaturase, as described in this pathway [PMID 10328826].

The Δ8 pathway has been described in the ciliated protozoan Tetrahymena pyriformis [PMID 5961271], in the soil amoebae Acanthamoeba sp. [PMID 4309952], in euglenoid species [PMID 14216427] and in the microalga Rebecca salina [PMID 17291553]. Interestingly, it has also been described in rat and human testis ([PMID 588579, 459715], but not in healthy breast tissue or brain.

See also icosapentaenoate biosynthesis V (8-desaturase, lower eukaryotes).
